# Aminobenzoate degradation - Methylosinus sp. C49
KEGG pathway mecq00627
Organism: Methylosinus sp. C49 (Prokaryotes > Bacteria > Alphaproteobacteria > Methylosinus)
Genes are placed on KEGG's reference pathway by orthology. The organism may not use every step.
Class: Metabolism > Xenobiotics biodegradation and metabolism

Reactions
- Benzoyl phosphate => Benzoate. Benzoyl phosphate + H2O <=> Benzoate + Orthophosphate (R01421, EC 3.6.1.7). Catalysed by acylphosphatase: acyP (MSC49_33860).
- Crotonoyl-CoA => (S)-3-Hydroxybutanoyl-CoA. (S)-3-Hydroxybutanoyl-CoA <=> Crotonoyl-CoA + H2O (R03026, EC 4.2.1.17). Catalysed by enoyl-CoA hydratase: MSC49_30920.
- Benzamide => Benzoate. Benzamide + H2O <=> Benzoate + Ammonia (R05590, EC 3.5.1.4). Catalysed by amidase: MSC49_27830.
